Organism: Homo sapiens
Evidence: text mining, prediction, high-throughput screens or automatic expansion of pathway diagrams; not curated as such by hand

Text-mined or predicted regulation:
1. Transcription factors without a cited paper, each regulates transcription of [this gene product]: EGR1, ETS1, FOS, TFAP2C [PAZAR, DoRothEA confidence D]

Target: FOXRED1
Identifier: Q96CU9
Protein name: FAD-dependent oxidoreductase domain-containing protein 1